Organism: Secale cereale
Source: MapMan bin assignment (PLAZA 5.0)

Genes assigned to this bin (1):
- GWHGASIY027853

MapMan bin: Cell cycle organisation > mitosis and meiosis > meiotic recombination > meiotic crossover > class I interference-sensitive crossover pathway > double Holliday junction resolving protein (MLH3)
Identifier: 13.3.5.5.1.6
Parent bin: Cell cycle organisation > mitosis and meiosis > meiotic recombination > meiotic crossover > class I interference-sensitive crossover pathway
